EMBL GEMs Limnohabitans planktonicus II D5: 4 hydroxyphenylacetate catabolism
Organism: Limnohabitans planktonicus II D5
8 reactions and 11 genes.
The model file names no subsystems; reactions are grouped by the subsystem or pathway that their identifiers have in BiGG, VMH, KEGG or MetaCyc, so a group may be only a fragment of its pathway.

reaction | equation | compartment | EC | gene rule | PMID
4HOXPACMOF: 4 hydroxyphenylacetate 3 monooxygenase FADH2 | FADH2 + O2 + 4-Hydroxyphenylacetate -> FAD + H2O + 3-4-Dihydroxyphenylacetate | cytosol | 1.14.14.9 | WP_083451262.1 | -
DHPDO: 3 4 dihydroxyphenylacetate 2 3 dioxygenase | O2 + 3-4-Dihydroxyphenylacetate -> H+ + 2-Hydroxy-5-carboxymethylmuconate-Semialdehyde | cytosol | 1.13.11.15 | WP_053172708.1 | -
CMCMSAD: 4 carboxy 2 hydroxymuconate 6 semialdehyde dehydrogenase | H2O + NAD+ + 2-Hydroxy-5-carboxymethylmuconate-Semialdehyde -> 2 H+ + NADH + 5-Carboxymethyl-2-hydroxymuconate | cytosol | 1.2.1.60 | WP_053172713.1 | -
CMHMI: 5 carboxymethyl 2 hydroxymuconate delta isomerase | 5-Carboxymethyl-2-hydroxymuconate -> 5-Carboxy-2-oxohept-3-enedioate | cytosol | 5.3.3.10 | WP_053173583.1 | -
OPTCCL: 5 carboxy 2 oxohept 3 enedioate decarboxylation | H+ + 5-Carboxy-2-oxohept-3-enedioate -> CO2 + 2-Hydroxyhepta-2-4-dienedioate | cytosol | - | WP_053168683.1 or WP_053169689.1 or WP_053172715.1 or WP_053172717.1 | -
2HH24DDH: 2hh24dd hydratase | H2O + 2-Hydroxyhepta-2-4-dienedioate -> 4-Hydroxy-2-ketopimelate | cytosol | - | WP_053172705.1 | -
4H2KPILY: 4h2kpi Lyase | 4-Hydroxy-2-ketopimelate -> Pyruvate + Succinic semialdehyde | cytosol | 4.1.2.52 | WP_053170207.1 or WP_053172703.1 | -
HPA3MO: 4 hydroxyphenylacetate 3 monooxygenase nadh | H+ + NADH + O2 + 4-Hydroxyphenylacetate -> H2O + NAD+ + 3-4-Dihydroxyphenylacetate | cytosol | 1.14.14.9 | WP_083451262.1 | -